A KEGG organism pathway
Organism: Citrobacter youngae (Prokaryotes > Bacteria > Enterobacteria > Citrobacter)
Projected from a reference pathway through KEGG orthologs, so not all of it need apply to this organism.

Interactions and regulation (reference wiring, genes placed by orthology)
- Orthophosphate is linked to phoR (relation type not given).
- phoR activates phoB by phosphorylation.
- phoB induces expression of CD187_18445 [ALP].
- Nitrate/Nitrite is linked to CD187_10650 [narX] and CD187_06980 [narQ] (relation type not given).
- CD187_10650 [narX] activates CD187_10645 [narL] by phosphorylation.
- CD187_10645 [narL] represses expression of CD187_21720 [frdA], CD187_21725 [frdB], CD187_21730 [frdC] and CD187_21735 [frdD].
- CD187_10645 [narL] induces expression of CD187_10665 [narG]/CD187_11725 [narG], narH, narJ/CD187_11715 [narJ], narI, fdnG/CD187_11765 [fdnG], fdxH and CD187_11780 [fdnI].
- CD187_06980 [narQ] activates CD187_08100 [narP] and CD187_10645 [narL] by phosphorylation.
- CD187_08100 [narP] induces expression of fdnG/CD187_11765 [fdnG], fdxH and CD187_11780 [fdnI].
- Magnesium cation is linked to CD187_14060 [phoQ] (relation type not given).
- CD187_14060 [phoQ] activates CD187_14055 [phoP] by phosphorylation.
- Polymyxin B is linked to CD187_14060 [phoQ] (relation type not given).
- Potassium cation is linked to CD187_01555 [envZ] (relation type not given).
- CD187_01555 [envZ] activates CD187_01550 [ompR] by phosphorylation.
- CD187_01550 [ompR] induces expression of CD187_07975 [ompC] and CD187_15165 [ompF].
- D-Glucose 6-phosphate is linked to CD187_00175 [uhpC]/CD187_18535 [uhpC] (relation type not given).
- CD187_00175 [uhpC]/CD187_18535 [uhpC] activates CD187_00170 [uhpB].
- CD187_00170 [uhpB] activates CD187_00165 [uhpA] by phosphorylation.
- CD187_00165 [uhpA] induces expression of CD187_00180 [uhpT].
- L-Fucose is linked to CD187_18530 [fusK] (relation type not given).
- CD187_18530 [fusK] activates CD187_18525 [fusR] by phosphorylation.
- CD187_12595 [rstB] activates CD187_12565 [rstA] by phosphorylation.
- CD187_23150 [cpxA] activates CD187_23145 [cpxR] by phosphorylation.
- CD187_23145 [cpxR] induces expression of CD187_19670 [degP] and CD187_03050 [mzrA].
- CD187_03050 [mzrA] activates CD187_01555 [envZ].
- CD187_20555 [creC] activates CD187_20560 [creB] by phosphorylation.
- D-Glucose is linked to the complex of CD187_07960 [rcsC] + CD187_19505 [rcsF] (relation type not given).
- The complex of CD187_07960 [rcsC] + CD187_19505 [rcsF] activates CD187_07970 [rcsD] by phosphorylation.
- CD187_07970 [rcsD] activates the complex of rcsA + CD187_07965 [rcsB] by phosphorylation.
- CD187_09570 [sdiA] activates CD187_09585 [uvrY].
- csrA induces expression of CD187_04945 [barA].
- CD187_04945 [barA] activates CD187_09585 [uvrY] by phosphorylation.
- Fe3+ is linked to CD187_21950 [basS] (relation type not given).
- CD187_21950 [basS] activates CD187_21945 [basR] by phosphorylation.
- CD187_21945 [basR] induces expression of CD187_07875 [arnB].
- Copper is linked to CD187_17535 [cusS] (relation type not given).
- CD187_17535 [cusS] activates CD187_17530 [cusR] by phosphorylation.
- CD187_17530 [cusR] induces expression of CD187_17525 [cusC], CD187_17520 [cusF], CD187_17515 [cusB] and CD187_17510 [cusA].
- CD187_08775 [baeS] activates CD187_08770 [baeR] by phosphorylation.
- CD187_08770 [baeR] induces expression of CD187_08780 [mdtD] and CD187_06975 [acrD].
- CD187_08770 [baeR] represses expression of CD187_08795 [mdtA], CD187_08790 [mdtB] and CD187_08785 [mdtC].
- CD187_05860 [evgS] activates CD187_05855 [evgA] by phosphorylation.
- Trimethylamine N-oxide is linked to CD187_17595 [torS] (relation type not given).
- CD187_17595 [torS] activates CD187_17585 [torR] by phosphorylation.
- CD187_17585 [torR] induces expression of CD187_08215 [torC]/CD187_17580 [torC], CD187_08220 [torA]/CD187_17575 [torA] and CD187_08225 [torD]/CD187_17570 [torD].
- L-Noradrenaline/L-Adrenaline activates CD187_03725 [qseC].
- CD187_03725 [qseC] activates CD187_03730 [qseB] by phosphorylation.
- CD187_03730 [qseB] induces expression of CD187_09535 [fliC], fliA, motA, CD187_09735 [flhD] and CD187_09740 [flhC].
- Potassium cation activates CD187_16795 [kdpD].
- CD187_16795 [kdpD] activates CD187_16800 [kdpE] by phosphorylation.
- CD187_16800 [kdpE] induces expression of CD187_16780 [kdpA], kdpB, CD187_16790 [kdpC] and CD187_16775 [kdpF].
- Ubiquinone/Menaquinone/2-Demethylmenaquinone inhibits CD187_02500 [arcB].
- CD187_02500 [arcB] activates CD187_20545 [arcA] by phosphorylation.
- CD187_05725 [tctE] activates CD187_05720 [tctD] by phosphorylation.
- CD187_05720 [tctD] induces expression of CD187_05700 [tctA], CD187_05705 [tctB] and CD187_05710 [tctC].
- CD187_19650 [glnD] activates CD187_06560 [glnB].
- CD187_06560 [glnB] activates CD187_23400 [glnL].
- CD187_23400 [glnL] activates CD187_23405 [glnG] by phosphorylation.
- CD187_23405 [glnG] induces expression of glnA.
- Zinc cation/Lead is linked to CD187_22640 [zraS] (relation type not given).
- CD187_22640 [zraS] activates CD187_22635 [zraR] by phosphorylation.
- CD187_22635 [zraR] induces expression of zraP.
- Nitrogen is linked to CD187_23400 [glnL] (relation type not given).
- CD187_07395 [pgtC] activates CD187_07400 [pgtB].
- CD187_07400 [pgtB] activates CD187_07405 [pgtA] by phosphorylation.
- CD187_07405 [pgtA] induces expression of CD187_07385 [pgtP].
- CD187_01000 [atoC] induces expression of CD187_04610 [ACAT]/CD187_11835 [ACAT].
- L-Noradrenaline/L-Adrenaline is linked to CD187_03725 [qseC] (relation type not given).
- CD187_03725 [qseC] indirectly activates CD187_06545 [glrK].
- CD187_06545 [glrK] activates the complex of CD187_06555 [glrR] + CD187_02535 [rpoN] by phosphorylation.
- The complex of CD187_05240 [cheA]/CD187_09755 [cheA] + CD187_03155 [aer] group (CD187_03155 [aer], CD187_11615 [aer], CD187_12240 [tsr], CD187_20810 [tsr], CD187_21365 [tsr], CD187_21475 [tsr], CD187_09770 [tar], CD187_11395 [trg], CD187_09775 [tap], CD187_03835 [mcp], CD187_05225 [mcp], CD187_07415 [mcp], CD187_11895 [mcp], CD187_19875 [mcp]) + CD187_05255 [cheW]/CD187_09760 [cheW] activates CD187_09790 [cheY], CD187_05230 [cheB]/CD187_09785 [cheB] and CD187_07790 [cheV] by phosphorylation.
- CD187_05230 [cheB]/CD187_09785 [cheB] inhibits CD187_03155 [aer] group by demethylation.
- CD187_05235 [cheR]/CD187_09780 [cheR] activates CD187_03155 [aer] group by methylation.
- Citrate is linked to dpiB (relation type not given).
- dpiB activates dpiA by phosphorylation.
- dpiA induces expression of citC, citD, CD187_06125 [citE]/CD187_17140 [citE], citF, citX, CD187_06140 [citG]/CD187_17155 [citG] and CD187_17160 [citT].
- Fumarate is linked to CD187_21880 [dcuS] (relation type not given).
- CD187_21880 [dcuS] activates CD187_21885 [dcuR] by phosphorylation.
- CD187_21885 [dcuR] induces expression of CD187_21890 [dcuB].
- Tetrathionate is linked to CD187_13200 [ttrS] (relation type not given).
- CD187_13200 [ttrS] activates CD187_13195 [ttrR] by phosphorylation.
- CD187_13195 [ttrR] induces expression of CD187_13215 [ttrA], CD187_13205 [ttrB] and CD187_13210 [ttrC].
- Pyruvate activates CD187_08510 [btsS].
- CD187_08510 [btsS] activates CD187_08515 [btsR] by phosphorylation.
- CD187_08515 [btsR] induces expression of CD187_20820 [btsT].
- Pyruvate activates CD187_07355 [pyrS].
- CD187_07355 [pyrS] activates CD187_07350 [pyrR] by phosphorylation.
- CD187_07350 [pyrR] induces expression of CD187_00940 [oxlT].
- CD187_14585 [flgM] inhibits fliA.

Genes
- phoR (CD187_18350): PAS domain-containing sensor histidine kinase [K07636; EC 2.7.13.3]
- phoB (CD187_18355): DNA-binding response regulator [K07657]
- CD187_18445: alkaline phosphatase [K01077; EC 3.1.3.1]
- pstS (CD187_24105): phosphate ABC transporter substrate-binding protein PstS [K02040]
- CD187_14060: sensor protein PhoQ [K07637; EC 2.7.13.3]
- CD187_14055: two-component system response regulator PhoP [K07660]
- CD187_01555: two-component sensor histidine kinase [K07638; EC 2.7.13.3]
- CD187_01550: DNA-binding response regulator [K07659]
- CD187_07975: porin OmpC [K09475]
- CD187_15165: phosphoporin PhoE [K09476]
- CD187_23150: two-component sensor histidine kinase [K07640; EC 2.7.13.3]
- CD187_23145: DNA-binding response regulator [K07662]
- CD187_03050: EnvZ/OmpR regulon moderator [K25864]
- CD187_12595: two-component system sensor histidine kinase RstB [K07639; EC 2.7.13.3]
- CD187_12565: DNA-binding response regulator [K07661]
- CD187_19670: serine endoprotease DegQ [K04771; EC 3.4.21.107]
- CD187_20555: two-component system sensor histidine kinase CreC [K07641; EC 2.7.13.3]
- CD187_20560: DNA-binding response regulator [K07663]
- CD187_08775: two-component system sensor histidine kinase BaeA [K07642; EC 2.7.13.3]
- CD187_08770: DNA-binding response regulator [K07664]
- CD187_08795: multidrug transporter subunit MdtA [K07799]
- CD187_08790: multidrug transporter subunit MdtB [K07788]
- CD187_08785: multidrug transporter subunit MdtC [K07789]
- CD187_08780: multidrug transporter subunit MdtD [K18326]
- CD187_06975: aminoglycoside/multidrug transporter subunit AcrD [K18324]
- CD187_21950: two-component system sensor histidine kinase BasS [K07643; EC 2.7.13.3]
- CD187_21945: DNA-binding response regulator [K07771]
- CD187_07875: UDP-4-amino-4-deoxy-L-arabinose--oxoglutarate aminotransferase [K07806; EC 2.6.1.87]
- CD187_17535: two-component sensor histidine kinase [K07644; EC 2.7.13.3]
- CD187_17530: DNA-binding response regulator [K07665]
- CD187_17525: copper transporter [K07796]
- CD187_17520: copper-binding protein [K07810]
- CD187_17515: efflux transporter periplasmic adaptor subunit [K07798]
- CD187_17510: CusA/CzcA family heavy metal efflux RND transporter [K07787]
- CD187_03725: two-component sensor histidine kinase [K07645; EC 2.7.13.3]
- CD187_03730: two-component system response regulator QseB [K07666]
- CD187_09735: flagellar transcriptional activator FlhD [K02403]
- CD187_09740: transcriptional activator FlhC [K02402]
- CD187_09535: flagellin FliC [K02406]
- fliA (CD187_09540): RNA polymerase sigma factor FliA [K02405]
- motA (CD187_09745): flagellar motor stator protein MotA [K02556]
- CD187_16795: two-component sensor histidine kinase [K07646; EC 2.7.13.3]
- CD187_16800: DNA-binding response regulator [K07667]
- CD187_16780: potassium-transporting ATPase subunit KdpA [K01546]
- kdpB (CD187_16785): K+-transporting ATPase subunit B [K01547; EC 7.2.2.6]
- CD187_16790: potassium-transporting ATPase subunit C [K01548]
- CD187_16775: potassium-transporting ATPase subunit F [K01545]
- CD187_17595: TMAO reductase system sensor histidine kinase/response regulator TorS [K07647; EC 2.7.13.3]
- CD187_17585: two-component system response regulator TorR [K07772]
- CD187_08215: pentaheme c-type cytochrome TorC [K03532]
- CD187_17580: pentaheme c-type cytochrome TorC [K03532]
- CD187_08220: trimethylamine-N-oxide reductase TorA [K07811; EC 1.7.2.3]
- CD187_17575: trimethylamine-N-oxide reductase TorA [K07811; EC 1.7.2.3]
- CD187_08225: molecular chaperone TorD [K03533]
- CD187_17570: molecular chaperone TorD [K03533]
- CD187_02500: hybrid sensor histidine kinase/response regulator [K07648; EC 2.7.13.3]
- CD187_20545: DNA-binding response regulator [K07773]
- CD187_05725: histidine kinase [K07649; EC 2.7.13.3]
- CD187_05720: DNA-binding response regulator [K07774]
- CD187_05700: tripartite tricarboxylate transporter TctA [K07793]
- CD187_05705: hypothetical protein [K07794]
- CD187_05710: tricarboxylic transporter [K07795]
- dnaA (CD187_00005): chromosomal replication initiation protein DnaA [K02313]
- CD187_11880: D-alanyl-D-alanine dipeptidase [K08641; EC 3.4.13.22]
- CD187_17320: TonB-dependent siderophore receptor [K19611]
- dpiB (CD187_17125): histidine kinase [K07700; EC 2.7.13.3]
- dpiA (CD187_17120): response regulator [K07702]
- citC (CD187_06115): [citrate (pro-3S)-lyase] ligase [K01910; EC 6.2.1.22]
- citC (CD187_17130): [citrate (pro-3S)-lyase] ligase [K01910; EC 6.2.1.22]
- citD (CD187_06120): citrate lyase ACP [K01646]
- citD (CD187_17135): citrate lyase ACP [K01646]
- CD187_06125: citrate lyase subunit beta [K01644; EC 4.1.3.34]
- CD187_17140: citrate lyase subunit beta [K01644; EC 4.1.3.34]
- citF (CD187_06130): citrate lyase subunit alpha [K01643; EC 2.8.3.10]
- citF (CD187_17145): citrate lyase subunit alpha [K01643; EC 2.8.3.10]
- citX (CD187_06135): citrate lyase holo-[acyl-carrier protein] synthase [K05964; EC 2.7.7.61]
- citX (CD187_17150): citrate lyase holo-ACP synthase [K05964; EC 2.7.7.61]
- CD187_06140: triphosphoribosyl-dephospho-CoA synthase [K05966; EC 2.4.2.52]
- CD187_17155: triphosphoribosyl-dephospho-CoA synthase [K05966; EC 2.4.2.52]
- CD187_17160: anion permease [K09477]
- CD187_21880: two-component system sensor histidine kinase DcuS [K07701; EC 2.7.13.3]
- CD187_21885: two-component system response regulator DcuR [K07703]
- CD187_21890: anaerobic C4-dicarboxylate transporter [K07792]
- CD187_11805: NAD-dependent malic enzyme [K00027; EC 1.1.1.38]
- CD187_12950: NAD-dependent malic enzyme [K00027; EC 1.1.1.38]
- CD187_08510: sensor histidine kinase [K27882; EC 2.7.13.3]
- CD187_08515: DNA-binding response regulator [K27883]
- CD187_20820: carbon starvation protein A [K23676]
- CD187_07355: sensor histidine kinase [K27884; EC 2.7.13.3]
- CD187_07350: DNA-binding response regulator [K27885]
- CD187_00940: oxalate/formate antiport family MFS transporter [K08177]
- CD187_10650: nitrate/nitrite two-component system sensor histidine kinase NarX [K07673; EC 2.7.13.3]
- CD187_10645: DNA-binding response regulator [K07684]
- CD187_06980: nitrate/nitrite two-component system sensor histidine kinase NarQ [K07674; EC 2.7.13.3]
- CD187_08100: DNA-binding response regulator [K07685]
- CD187_10665: nitrate reductase subunit alpha [K00370; EC 1.7.5.1, 1.7.99.-]
- CD187_11725: nitrate reductase subunit alpha [K00370; EC 1.7.5.1, 1.7.99.-]
- narH (CD187_10670): nitrate reductase subunit beta [K00371; EC 1.7.5.1, 1.7.99.-]
- narH (CD187_11720): nitrate reductase subunit beta [K00371; EC 1.7.5.1, 1.7.99.-]
- narI (CD187_10680): respiratory nitrate reductase subunit gamma [K00374; EC 1.7.5.1, 1.7.99.-]
- narI (CD187_11710): respiratory nitrate reductase subunit gamma [K00374; EC 1.7.5.1, 1.7.99.-]
- narJ (CD187_10675): nitrate reductase molybdenum cofactor assembly chaperone [K00373]
- CD187_11715: nitrate reductase molybdenum cofactor assembly chaperone [K00373]
- CD187_11765: sulfate ABC transporter substrate-binding protein [K08348; EC 1.17.5.3]
- fdnG (CD187_11770): formate dehydrogenase-N subunit alpha [K08348; EC 1.17.5.3]
- fdxH (CD187_11775): formate dehydrogenase subunit beta [K08349]
- CD187_11780: formate dehydrogenase cytochrome b556 subunit [K08350]
- CD187_21720: fumarate reductase flavoprotein subunit [K00244; EC 1.3.5.1]
- CD187_21725: succinate dehydrogenase/fumarate reductase iron-sulfur subunit [K00245; EC 1.3.5.1]
- CD187_21730: fumarate reductase subunit C [K00246]
- CD187_21735: fumarate reductase subunit D [K00247]
- CD187_00175: MFS transporter family glucose-6-phosphate receptor UhpC [K07783]
- CD187_18535: MFS transporter family glucose-6-phosphate receptor UhpC [K07783]
- CD187_00170: two-component system sensor histidine kinase UhpB [K07675; EC 2.7.13.3]
- CD187_00165: DNA-binding response regulator [K07686]
- CD187_00180: hexose phosphate transporter [K07784]
- CD187_18530: MASE1 sensor histidine kinase [K20263; EC 2.7.13.3]
- CD187_18525: DNA-binding response regulator [K20264]
- CD187_19505: Rcs stress response system protein RcsF [K06080]
- CD187_07960: hybrid sensor histidine kinase/response regulator [K07677; EC 2.7.13.3]
- CD187_07970: phosphotransferase RcsD [K07676; EC 2.7.13.3]
- rcsA (CD187_09420): helix-turn-helix transcriptional regulator [K07781]
- CD187_07965: DNA-binding response regulator [K07687]
- CD187_04945: two-component sensor histidine kinase BarA [K07678; EC 2.7.13.3]
- CD187_09585: DNA-binding response regulator [K07689]
- CD187_09570: transcriptional regulator SdiA [K07782]
- csrA (CD187_05485): carbon storage regulator [K03563]
- CD187_05860: histidine kinase [K07679; EC 2.7.13.3]
- CD187_05855: DNA-binding response regulator [K07690]
- CD187_17620: DNA-binding response regulator [K07688]
- CD187_10370: spore coat protein U [K27078]
- CD187_10385: SCPU domain-containing protein [K27078]
- CD187_10380: pilus assembly protein PapD [K07346]
- CD187_18380: pilus assembly protein [K07346]
- CD187_19745: oxidoreductase [K07346]
- CD187_08555: fimbrial assembly protein [K07347]
- CD187_10375: fimbrial protein [K07347]
- CD187_18375: fimbrial protein [K07347]
- CD187_19740: fimbrial protein [K07347]
- CD187_19805: outer membrane usher protein [K07347]
- CD187_19650: bifunctional uridylyltransferase/uridylyl-removing protein [K00990; EC 2.7.7.59]
- CD187_06560: transcriptional regulator [K04751]
- CD187_23400: two-component system sensor histidine kinase NtrB [K07708; EC 2.7.13.3]
- CD187_23405: nitrogen regulation protein NR(I) [K07712]
- glnA (CD187_23390): glutamine synthetase [K01915; EC 6.3.1.2]
- CD187_22640: sensor protein ZraS [K07709; EC 2.7.13.3]
- CD187_22635: two-component system response regulator [K07713]
- zraP (CD187_22645): zinc resistance protein [K07803]
- CD187_01000: transcriptional regulator [K07714]
- CD187_04610: acetyl-CoA acetyltransferase [K00626; EC 2.3.1.9]
- CD187_11835: acetyl-CoA acetyltransferase [K00626; EC 2.3.1.9]
- CD187_07395: ABC transporter substrate-binding protein [K08478]
- CD187_07400: sensor histidine kinase [K08475; EC 2.7.13.3]
- CD187_07405: transcriptional regulator [K08476]
- CD187_07385: MFS transporter [K11382]
- CD187_01030: C4-dicarboxylate transporter DctA [K11103]
- CD187_02535: RNA polymerase sigma-54 factor [K03092]
- CD187_06545: two-component sensor histidine kinase [K07711; EC 2.7.13.3]
- CD187_06555: two-component system response regulator GlrR [K07715]
- CD187_03845: hydrogenase 2 small subunit [K06282; EC 1.12.99.6]
- CD187_18810: [Ni/Fe] hydrogenase small subunit [K06282; EC 1.12.99.6]
- CD187_03860: hydrogenase 2 large subunit [K06281; EC 1.12.99.6]
- CD187_18815: hydrogenase 2 large subunit [K06281; EC 1.12.99.6]
- cybH (CD187_18820): Ni/Fe-hydrogenase, b-type cytochrome subunit [K03620]
- CD187_05235: chemotaxis protein CheR [K00575; EC 2.1.1.80]
- CD187_09780: chemotaxis protein-glutamate O-methyltransferase [K00575; EC 2.1.1.80]
- CD187_03835: methyl-accepting chemotaxis protein [K03406]
- CD187_05225: chemotaxis protein [K03406]
- CD187_07415: chemotaxis protein [K03406]
- CD187_11895: chemotaxis protein [K03406]
- CD187_19875: methyl-accepting chemotaxis protein II [K03406]
- CD187_12240: methyl-accepting chemotaxis protein [K05874]
- CD187_20810: methyl-accepting chemotaxis protein II [K05874]
- CD187_21365: methyl-accepting chemotaxis protein [K05874]
- CD187_21475: methyl-accepting chemotaxis protein [K05874]
- CD187_09770: methyl-accepting chemotaxis protein II [K05875]
- CD187_11395: methyl-accepting chemotaxis protein [K05876]
- CD187_09775: methyl-accepting chemotaxis protein [K05877]
- CD187_03155: hypothetical protein [K03776]
- CD187_11615: hypothetical protein [K03776]
- CD187_05255: chemotaxis protein [K03408]
- CD187_09760: chemotaxis protein CheW [K03408]
- CD187_05240: gliding motility protein [K03407; EC 2.7.13.3]
- CD187_09755: chemotaxis protein CheA [K03407; EC 2.7.13.3]
- CD187_09790: response regulator [K03413]
- CD187_05230: protein-glutamate methylesterase [K03412; EC 3.1.1.61, 3.5.1.44]
- CD187_09785: chemotaxis response regulator protein-glutamate methylesterase [K03412; EC 3.1.1.61, 3.5.1.44]
- CD187_07790: chemotaxis protein CheV [K03415]
- CD187_21245: C4-dicarboxylate ABC transporter [K11688]
- CD187_21240: TRAP transporter small permease protein [K11689]
- CD187_21235: hypothetical protein [K11690]
- CD187_13200: sensor histidine kinase [K13040; EC 2.7.13.3]
- CD187_13195: DNA-binding response regulator [K13041]
- CD187_13215: tetrathionate reductase subunit A [K08357]
- CD187_13205: tetrathionate reductase subunit B [K08358]
- CD187_13210: tetrathionate reductase subunit C [K08359]
- artP (CD187_17000): amino acid ABC transporter ATP-binding protein [K10004; EC 7.4.2.1]
- CD187_16995: amino acid ABC transporter permease [K10002]
- CD187_16990: amino acid ABC transporter permease [K10003]
- CD187_16985: glutamate/aspartate ABC transporter substrate-binding protein [K10001]
- CD187_01785: cAMP-activated global transcriptional regulator CRP [K10914]
- CD187_23860: Crp/Fnr family transcriptional regulator [K10914]
- CD187_12235: glutaminase [K01425; EC 3.5.1.2]
- CD187_16585: glutaminase [K01425; EC 3.5.1.2]
- petA (CD187_14960): ubiquinol-cytochrome c reductase iron-sulfur subunit [K00411; EC 7.1.1.8]
- CD187_14965: cytochrome b [K00412]
- CD187_14970: cytochrome c1 [K00413]
- CD187_11500: cytochrome ubiquinol oxidase subunit I [K00425; EC 7.1.1.7]
- CD187_16545: cytochrome bd-I ubiquinol oxidase subunit I [K00425; EC 7.1.1.7]
- CD187_18840: cytochrome d terminal oxidase subunit 1 [K00425; EC 7.1.1.7]
- cydB (CD187_11495): cytochrome d ubiquinol oxidase subunit II [K00426; EC 7.1.1.7]
- cydB (CD187_16540): cytochrome d ubiquinol oxidase subunit II [K00426; EC 7.1.1.7]
- cydB (CD187_18845): cytochrome d ubiquinol oxidase subunit II [K00426; EC 7.1.1.7]
- CD187_16535: cytochrome bd-I oxidase subunit CydX [K00424; EC 7.1.1.7]
- CD187_18850: cytochrome bd-II oxidase subunit CbdX [K22501; EC 7.1.1.7]
- CD187_03685: outer membrane channel protein TolC [K12340]
- CD187_08840: polysaccharide export protein Wza [K01991]
- CD187_08845: protein tyrosine phosphatase [K25307; EC 3.1.3.48]
- CD187_08850: tyrosine-protein kinase [K16692; EC 2.7.10.3]
- CD187_23800: UDP-N-acetylglucosamine 2-epimerase (non-hydrolyzing) [K01791; EC 5.1.3.14]
- CD187_23795: UDP-N-acetyl-D-mannosamine dehydrogenase [K02472; EC 1.1.1.336]
- CD187_16345: acyl-CoA thioesterase [K01051; EC 3.1.1.11]
- CD187_14330: RNA polymerase subunit sigma [K23514]
- CD187_14335: iron dicitrate transport regulator FecR [K07165]
- CD187_14585: anti-sigma-28 factor FlgM [K02398]

The pathway described above: Two-component system - Citrobacter youngae
KEGG pathway cyo02020
Class: Environmental Information Processing > Signal transduction
